# Fructose and mannose metabolism - Candidatus Nitrosocaldus cavascurensis
KEGG pathway ncv00051
Organism: Candidatus Nitrosocaldus cavascurensis (Prokaryotes > Archaea > Nitrososphaerota > Nitrosocaldus)
Projected from a reference pathway through KEGG orthologs, so not all of it need apply to this organism.
Class: Metabolism > Carbohydrate metabolism

GDP-Man biosynthesis, Fru-6P => GDP-Man (module M01000, complete in this genome):
(1) D-Fructose 6-phosphate <=> D-Mannose 6-phosphate. D-Mannose 6-phosphate <=> D-Fructose 6-phosphate (R00772, EC 5.3.1.8). Catalysed by glucose/mannose-6-phosphate isomerase: NCAV_1468.
(2) D-Mannose 6-phosphate <=> D-Mannose 1-phosphate (R01818, EC 5.4.2.8). Catalysed by phosphomannomutase / phosphoglucomutase: glmM (NCAV_0563).
(3) D-Mannose 1-phosphate => GDP-mannose. GTP + D-Mannose 1-phosphate <=> Diphosphate + GDP-mannose (R00885, EC 2.7.7.13). Catalysed by mannose-1-phosphate guanylyltransferase: NCAV_1389, NCAV_1469.

Further reactions:
* D-Fructose 1,6-bisphosphate => D-Fructose 6-phosphate. D-Fructose 1,6-bisphosphate + H2O <=> D-Fructose 6-phosphate + Orthophosphate (R00762, EC 3.1.3.11). Catalysed by fructose 1,6-bisphosphate aldolase/phosphatase: fbp (NCAV_0798).
* D-Fructose 1,6-bisphosphate <=> D-Glyceraldehyde 3-phosphate. D-Fructose 1,6-bisphosphate <=> Glycerone phosphate + D-Glyceraldehyde 3-phosphate (R01068, EC 4.1.2.13). Catalysed by fructose 1,6-bisphosphate aldolase/phosphatase: fbp; fructose-bisphosphate aldolase / 2-amino-3,7-dideoxy-D-threo-hept-6-ulosonate synthase: aroGFH (NCAV_0390).
* D-Glyceraldehyde 3-phosphate <=> Glycerone phosphate (R01015, EC 5.3.1.1). Catalysed by triosephosphate isomerase (TIM): tpiA (NCAV_0799).
* D-Fructose 1-phosphate <=> Glycerone phosphate + D-Glyceraldehyde (R02568, EC 4.1.2.13). Catalysed by fructose 1,6-bisphosphate aldolase/phosphatase: fbp; fructose-bisphosphate aldolase / 2-amino-3,7-dideoxy-D-threo-hept-6-ulosonate synthase: aroGFH.
* GDP-mannose => 2-(alpha-D-Mannosyl)-3-phosphoglycerate. GDP-mannose + 3-Phospho-D-glycerate <=> GDP + 2-(alpha-D-Mannosyl)-3-phosphoglycerate (R05768, EC 2.4.1.217). Catalysed by mannosyl-3-phosphoglycerate synthase: mngA (NCAV_1295).
* D-Sorbitol <=> D-Fructose. D-Sorbitol + NAD+ <=> D-Fructose + NADH + H+ (R00875, EC 1.1.1.14). Catalysed by L-iditol 2-dehydrogenase: NCAV_1108.
* L-Fuculose 1-phosphate => (S)-Lactaldehyde + Glycerone phosphate. L-Fuculose 1-phosphate <=> Glycerone phosphate + (S)-Lactaldehyde (R02262, EC 4.1.2.17). Catalysed by L-fuculose-phosphate aldolase: NCAV_0685.

Modules complete in this genome:
* GDP-Man biosynthesis, Fru-6P => GDP-Man (M01000)
